# Cell cycle organisation > DNA replication > elongation > DNA polymerase alpha complex > primase component POLA3

Organism: Oryza sativa ssp. indica
Source: MapMan bin assignment (PLAZA 5.0)

Genes assigned to this bin (1):
- OsR498G0714075800.01

Identifier: 13.2.3.1.3
Parent bin: Cell cycle organisation > DNA replication > elongation > DNA polymerase alpha complex
